Pathway: Folate transport and metabolism - Alteromonas ulvae
KEGG pathway auv04981
Organism: Alteromonas ulvae (Prokaryotes > Bacteria > other Gammaproteobacteria > Alteromonas)
Genes are placed on KEGG's reference pathway by orthology. The organism may not use every step.
Only part of this genome's gene assignments is listed here.
Class: Organismal Systems > Digestive system

Genes:
- folA (ACOJR9_02955): (GenBank) type 3 dihydrofolate reductase [K00287; EC 1.5.1.3]
- metH (ACOJR9_05270): (GenBank) methionine synthase [K00548; EC 2.1.1.13]
- ACOJR9_00785: thymidylate synthase [K00560; EC 2.1.1.45]
- ACOJR9_03055: thymidylate synthase [K00560; EC 2.1.1.45]
- glyA (ACOJR9_12755): (GenBank) serine hydroxymethyltransferase [K00600; EC 2.1.2.1]
- ACOJR9_14370: 5-formyltetrahydrofolate cyclo-ligase [K01934; EC 6.3.3.2]
